Ubiquinone and other terpenoid-quinone biosynthesis - Pseudomonas brenneri
KEGG pathway pbre00130
Organism: Pseudomonas brenneri (Prokaryotes > Bacteria > other Gammaproteobacteria > Pseudomonas)
Derived from the reference map by orthology, which does not show that the pathway is active here.
Class: Metabolism > Metabolism of cofactors and vitamins

Ubiquinone biosynthesis, prokaryotes, chorismate (+ polyprenyl-PP) => ubiquinol (module M00117, complete in this genome)
1) Chorismate <=> 4-Hydroxybenzoate. 4-Hydroxybenzoate + Pyruvate <=> Chorismate (R01302, EC 4.1.3.40). Catalysed by chorismate lyase: QDY63_00405.
2) 4-Hydroxybenzoate + all-trans-Polyprenyl diphosphate => 4-Hydroxy-3-polyprenylbenzoate. all-trans-Polyprenyl diphosphate + 4-Hydroxybenzoate <=> 4-Hydroxy-3-polyprenylbenzoate + Diphosphate (R05000, EC 2.5.1.39). Catalysed by 4-hydroxybenzoate polyprenyltransferase: ubiA (QDY63_00410).
3) 4-Hydroxy-3-polyprenylbenzoate => 2-Polyprenylphenol. 2-Polyprenylphenol + CO2 <=> 4-Hydroxy-3-polyprenylbenzoate (R04985, EC 4.1.1.98). Catalysed by 4-hydroxy-3-polyprenylbenzoate decarboxylase: ubiD (QDY63_28800); flavin prenyltransferase: ubiX (QDY63_25990).
4) 2-Polyprenylphenol => 2-Polyprenyl-6-hydroxyphenol. 2-Polyprenylphenol + NADPH + H+ + Oxygen <=> 2-Polyprenyl-6-hydroxyphenol + NADP+ + H2O (R08768, EC 1.14.13.240). Catalysed by 2-polyprenylphenol 6-hydroxylase: QDY63_28695.
5) 2-Polyprenyl-6-hydroxyphenol => 2-Polyprenyl-6-methoxyphenol. 2-Polyprenyl-6-hydroxyphenol + S-Adenosyl-L-methionine <=> 2-Polyprenyl-6-methoxyphenol + S-Adenosyl-L-homocysteine (R08769, EC 2.1.1.222). Catalysed by 2-polyprenyl-6-hydroxyphenyl methylase / 3-demethylubiquinone-9 3-methyltransferase: ubiG (QDY63_20010).
6) 2-Polyprenyl-6-methoxyphenol => 2-Methoxy-6-all-trans-polyprenyl-1,4-benzoquinol. 2-Polyprenyl-6-methoxyphenol + Oxygen <=> 2-Methoxy-6-all-trans-polyprenyl-1,4-benzoquinol + H2O (R12658, EC 1.14.13.-). Catalysed by 2-octaprenyl-6-methoxyphenol hydroxylase: ubiH (QDY63_28705).
7) 2-Methoxy-6-all-trans-polyprenyl-1,4-benzoquinol => 5-Methoxy-2-methyl-3-(all-trans-polyprenyl)benzene-1,4-diol. S-Adenosyl-L-methionine + 2-Methoxy-6-all-trans-polyprenyl-1,4-benzoquinol <=> S-Adenosyl-L-homocysteine + 5-Methoxy-2-methyl-3-(all-trans-polyprenyl)benzene-1,4-diol (R09737, EC 2.1.1.201). Catalysed by demethylmenaquinone methyltransferase / 2-methoxy-6-polyprenyl-1,4-benzoquinol methylase: ubiE (QDY63_03275).
8) 5-Methoxy-2-methyl-3-(all-trans-polyprenyl)benzene-1,4-diol => 3-Demethylubiquinol. 5-Methoxy-2-methyl-3-(all-trans-polyprenyl)benzene-1,4-diol + Reduced acceptor + Oxygen <=> 3-Demethylubiquinol + Acceptor + H2O (R12067, EC 1.14.99.60). Catalysed by 3-demethoxyubiquinol 3-hydroxylase: coq7 (QDY63_26905).
9) 3-Demethylubiquinol => Ubiquinol. S-Adenosyl-L-methionine + 3-Demethylubiquinol <=> S-Adenosyl-L-homocysteine + Ubiquinol (R12657, EC 2.1.1.64). Catalysed by 2-polyprenyl-6-hydroxyphenyl methylase / 3-demethylubiquinone-9 3-methyltransferase: ubiG.

Ubiquinone biosynthesis, O2-independent, prokaryotes, chorismate (+ polyprenyl-PP) => ubiquinol (module M00989, complete in this genome)
1) Chorismate <=> 4-Hydroxybenzoate. Reaction R01302 (QDY63_00405), as in step 1 of module M00117.
2) 4-Hydroxybenzoate + all-trans-Polyprenyl diphosphate => 4-Hydroxy-3-polyprenylbenzoate. Reaction R05000 (ubiA), as in step 2 of module M00117.
3) 4-Hydroxy-3-polyprenylbenzoate => 2-Polyprenylphenol. Reaction R04985 (ubiD, ubiX), as in step 3 of module M00117.
4) 2-Polyprenylphenol => 2-Polyprenyl-6-hydroxyphenol. 2-Polyprenylphenol + Prephenate + Acceptor <=> 2-Polyprenyl-6-hydroxyphenol + Phenylpyruvate + CO2 + Reduced acceptor (R13439, EC 1.97.1.15). Catalysed by 2-(all-trans-polyprenyl)phenol 6-hydroxylase (prephenate) UbiU: QDY63_14250; 2-(all-trans-polyprenyl)phenol 6-hydroxylase (prephenate) UbiV: QDY63_14255.
5) 2-Polyprenyl-6-hydroxyphenol => 2-Polyprenyl-6-methoxyphenol. Reaction R08769 (ubiG), as in step 5 of module M00117.
6) 2-Polyprenyl-6-methoxyphenol => 2-Methoxy-6-all-trans-polyprenyl-1,4-benzoquinol. 2-Polyprenyl-6-methoxyphenol + Prephenate + Acceptor <=> 2-Methoxy-6-all-trans-polyprenyl-1,4-benzoquinol + Phenylpyruvate + CO2 + Reduced acceptor (R13440, EC 1.97.1.15). Catalysed by 2-(all-trans-polyprenyl)phenol 6-hydroxylase (prephenate) UbiU: QDY63_14250; 2-(all-trans-polyprenyl)phenol 6-hydroxylase (prephenate) UbiV: QDY63_14255.
7) 2-Methoxy-6-all-trans-polyprenyl-1,4-benzoquinol => 5-Methoxy-2-methyl-3-(all-trans-polyprenyl)benzene-1,4-diol. Reaction R09737 (ubiE), as in step 7 of module M00117.
8) 5-Methoxy-2-methyl-3-(all-trans-polyprenyl)benzene-1,4-diol => 3-Demethylubiquinol. 5-Methoxy-2-methyl-3-(all-trans-polyprenyl)benzene-1,4-diol + Prephenate + Acceptor <=> 3-Demethylubiquinol + Phenylpyruvate + CO2 + Reduced acceptor (R13441, EC 1.97.1.15). Catalysed by 2-(all-trans-polyprenyl)phenol 6-hydroxylase (prephenate) UbiU: QDY63_14250; 2-(all-trans-polyprenyl)phenol 6-hydroxylase (prephenate) UbiV: QDY63_14255.
9) 3-Demethylubiquinol => Ubiquinol. Reaction R12657 (ubiG), as in step 9 of module M00117.

Further reactions
  1,4-Dihydroxy-2-naphthoyl-CoA => 1,4-Dihydroxy-2-naphthoate. 1,4-Dihydroxy-2-naphthoyl-CoA + H2O <=> 1,4-Dihydroxy-2-naphthoate + CoA (R07262, EC 3.1.2.28). Catalysed by 1,4-dihydroxy-2-naphthoyl-CoA hydrolase: QDY63_09625.
  Demethylmenaquinol => Menaquinol. Demethylmenaquinol + S-Adenosyl-L-methionine <=> Menaquinol + S-Adenosyl-L-homocysteine (R09736, EC 2.1.1.163). Catalysed by demethylmenaquinone methyltransferase / 2-methoxy-6-polyprenyl-1,4-benzoquinol methylase: ubiE.
  Phylloquinone => Phylloquinol. Phylloquinone + NADH + H+ <=> Phylloquinol + NAD+ (R03816, EC 1.6.5.2). Catalysed by NAD(P)H dehydrogenase (quinone): wrbA (QDY63_21700).
  Links 2-Polyprenyl-3-methyl-6-methoxy-1,4-benzoquinone and 2-Polyprenyl-3-methyl-5-hydroxy-6-methoxy-1,4-benzoquinone. 2-Polyprenyl-3-methyl-6-methoxy-1,4-benzoquinone + Reduced acceptor + Oxygen <=> 2-Polyprenyl-3-methyl-5-hydroxy-6-methoxy-1,4-benzoquinone + Acceptor + H2O (R08775, EC 1.14.13.-). Catalysed by 3-demethoxyubiquinol 3-hydroxylase: coq7.
  Menaquinone => Menaquinol. Menaquinone + H+ + NADH <=> Menaquinol + NAD+ (R02964, EC 1.6.5.2). Catalysed by NAD(P)H dehydrogenase (quinone): wrbA.
  3-(4-Hydroxyphenyl)pyruvate => Homogentisate. 3-(4-Hydroxyphenyl)pyruvate + Oxygen <=> Homogentisate + CO2 (R02521, EC 1.13.11.27). Catalysed by 4-hydroxyphenylpyruvate dioxygenase: hppD (QDY63_14960).
  4-Hydroxybenzoyl-CoA => 4-Hydroxybenzoate. 4-Hydroxybenzoyl-CoA + H2O <=> 4-Hydroxybenzoate + CoA (R01301, EC 3.1.2.23). Catalysed by 4-hydroxybenzoyl-CoA thioesterase: ybgC (QDY63_22660).
  2-Polyprenyl-6-methoxyphenol + Oxygen <=> 2-Polyprenyl-6-methoxy-1,4-benzoquinone + H2O (R08773, EC 1.14.13.-). Catalysed by 2-octaprenyl-6-methoxyphenol hydroxylase: ubiH.
  2-Polyprenyl-6-methoxy-1,4-benzoquinone + S-Adenosyl-L-methionine <=> 2-Polyprenyl-3-methyl-6-methoxy-1,4-benzoquinone + S-Adenosyl-L-homocysteine (R08774). Catalysed by demethylmenaquinone methyltransferase / 2-methoxy-6-polyprenyl-1,4-benzoquinol methylase: ubiE.

Other genes on the map
  QDY63_14260: SCP2 sterol-binding domain-containing protein [K24843]

Modules complete in this genome
  Ubiquinone biosynthesis, prokaryotes, chorismate (+ polyprenyl-PP) => ubiquinol (M00117)
  Ubiquinone biosynthesis, O2-independent, prokaryotes, chorismate (+ polyprenyl-PP) => ubiquinol (M00989)
